A KEGG organism pathway
Organism: Sphingobacterium cellulitidis (Prokaryotes > Bacteria > Bacteroidota > Sphingobacterium)
Derived from the reference map by orthology, which does not show that the pathway is active here.
Only part of this genome's gene assignments is listed here.

Reaction sequence 1
1. Dimethylallyl diphosphate + Isopentenyl diphosphate => Geranyl diphosphate. Dimethylallyl diphosphate + Isopentenyl diphosphate <=> Diphosphate + Geranyl diphosphate (R01658, EC 2.5.1.1). Catalysed by geranylgeranyl diphosphate synthase, type II: ACF3OC_03250.
2. Geranyl diphosphate + Isopentenyl diphosphate => trans,trans-Farnesyl diphosphate. Geranyl diphosphate + Isopentenyl diphosphate <=> Diphosphate + trans,trans-Farnesyl diphosphate (R02003, EC 2.5.1.10). Catalysed by geranylgeranyl diphosphate synthase, type II: ACF3OC_03250.
3. trans,trans-Farnesyl diphosphate + Isopentenyl diphosphate => Geranylgeranyl diphosphate. trans,trans-Farnesyl diphosphate + Isopentenyl diphosphate <=> Diphosphate + Geranylgeranyl diphosphate (R02061, EC 2.5.1.29). Catalysed by geranylgeranyl diphosphate synthase, type II: ACF3OC_03250.

This pathway is Terpenoid backbone biosynthesis - Sphingobacterium cellulitidis.
KEGG pathway scel00900
Class: Metabolism > Metabolism of terpenoids and polyketides
